Organism: Aerococcus suis. Proteins placed by automatic annotation (unreviewed entries).

Sub-pathway: isopentenyl diphosphate from 1-deoxy-D-xylulose 5-phosphate
Step 3 of 6: 4-(cytidine 5'-diphospho)-2-C-methyl-D-erythritol kinase (EC 2.7.1.148). Genes: ispE (SAMN04487984_0295, A0A1W1Y3U7)
  4-CDP-2-C-methyl-D-erythritol + ATP = 4-CDP-2-C-methyl-D-erythritol 2-phosphate + ADP + H(+) [RHEA:18437]

Pathway: isopentenyl diphosphate biosynthesis via DXP pathway (isoprenoid biosynthesis) in Aerococcus suis.
